EMBL GEMs Streptomyces olivochromogenes DSM 40451: Glutamate metabolism
Organism: Streptomyces olivochromogenes DSM 40451
6 reactions and 14 genes.
The model file names no subsystems; reactions are grouped by the subsystem or pathway that their identifiers have in BiGG, VMH, KEGG or MetaCyc, so a group may be only a fragment of its pathway.

1. Glutamine synthetase (GLNS), EC 6.3.1.2
   ATP + L-Glutamate + Ammonium => ADP + L-Glutamine + H+ + Phosphate  (cytosol)
   Genes: WP_067363430.1 or (WP_054230834.1 and WP_067363453.1 and WP_067365603.1 and WP_067380715.1)

2. Glutaminase (GLUN), EC 6.3.5.5
   L-Glutamine + H2O => L-Glutamate + Ammonium  (cytosol)
   Genes: WP_067365827.1 or WP_067373248.1

3. Glutamate Decarboxylase (GLUDC), EC 4.1.1.15
   L-Glutamate + H+ => 4-Aminobutanoate + CO2  (cytosol)
   Genes: WP_067372325.1 or WP_067373740.1

4. Glutamate dehydrogenase  NAD (GLUDxi), EC 1.4.1.4
   L-Glutamate + H2O + NAD+ => 2-Oxoglutarate + H+ + NADH + Ammonium  (cytosol)
   Genes: WP_067362701.1 or WP_067379979.1

5. Glutamate dehydrogenase (NADP) (GLUDy), EC 1.4.1.4
   L-Glutamate + H2O + NADP+ <=> 2-Oxoglutarate + H+ + NADPH + Ammonium  (cytosol)
   Genes: WP_067362701.1 or WP_067380277.1

6. Glutamate synthase (NADPH) (GLUSy), EC 1.4.1.13
   2-Oxoglutarate + L-Glutamine + H+ + NADPH => 2 L-Glutamate + NADP+  (cytosol)
   Genes: WP_067363870.1 and WP_067363872.1

Genes: WP_067363430.1, WP_054230834.1, WP_067363453.1, WP_067365603.1, WP_067380715.1, WP_067372325.1, WP_067373740.1, WP_067362701.1, WP_067379979.1, WP_067380277.1, WP_067365827.1, WP_067373248.1, WP_067363870.1, WP_067363872.1